Histidine metabolism in Thermoanaerobacter cellulolyticus NA10
Subsystem of EMBL GEMs Thermoanaerobacter cellulolyticus NA10, a genome-scale metabolic model of Thermoanaerobacter cellulolyticus NA10. It holds 10 reactions and 10 genes.
The model file names no subsystems; reactions are grouped by the subsystem or pathway that their identifiers have in BiGG, VMH, KEGG or MetaCyc, so a group may be only a fragment of its pathway.

1. Phosphoribosylpyrophosphate synthetase (PRPPS), EC 2.7.6.1
   ATP + Alpha-D-Ribose 5-phosphate <=> AMP + H+ + 5-Phospho-alpha-D-ribose 1-diphosphate  (cytosol)
   Genes: WP_045165341.1

2. ATP phosphoribosyltransferase (ATPPRT), EC 2.4.2.17
   ATP + 5-Phospho-alpha-D-ribose 1-diphosphate => Diphosphate + 1-(5-Phosphoribosyl)-ATP  (cytosol)
   Genes: WP_045164837.1

3. Phosphoribosyl-ATP pyrophosphatase (PRATPP), EC 3.6.1.31
   H2O + 1-(5-Phosphoribosyl)-ATP => H+ + Diphosphate + 1-(5-Phosphoribosyl)-AMP  (cytosol)
   Genes: WP_045164831.1

4. Phosphoribosyl-AMP cyclohydrolase (PRAMPC), EC 3.5.4.19
   H2O + 1-(5-Phosphoribosyl)-AMP => 1-(5-Phosphoribosyl)-5-[(5-phosphoribosylamino)methylideneamino]imidazole-4-carboxamide  (cytosol)
   Genes: WP_045164831.1

5. 1-(5-phosphoribosyl)-5-[(5-phosphoribosylamino)methylideneamino)imidazole-4-carboxamide isomerase (PRMICI), EC 5.3.1.16
   1-(5-Phosphoribosyl)-5-[(5-phosphoribosylamino)methylideneamino]imidazole-4-carboxamide <=> 5-[(5-phospho-1-deoxyribulos-1-ylamino)methylideneamino]-1-(5-phosphoribosyl)imidazole-4-carboxamide  (cytosol)
   Genes: WP_045164833.1

6. Imidazole-glycerol-3-phosphate synthase (IG3PS), EC 4.1.3.-
   L-Glutamine + 5-[(5-phospho-1-deoxyribulos-1-ylamino)methylideneamino]-1-(5-phosphoribosyl)imidazole-4-carboxamide => 5-Amino-1-(5-Phospho-D-ribosyl)imidazole-4-carboxamide + D-erythro-1-(Imidazol-4-yl)glycerol 3-phosphate + L-Glutamate + H+  (cytosol)
   Genes: WP_045164832.1 or (WP_045164832.1 and WP_045164834.1)

7. Imidazoleglycerol-phosphate dehydratase (IGPDH), EC 4.2.1.19
   D-erythro-1-(Imidazol-4-yl)glycerol 3-phosphate => H2O + 3-(Imidazol-4-yl)-2-oxopropyl phosphate  (cytosol)
   Genes: WP_045164835.1

8. Histidinol-phosphate transaminase (HSTPT), EC 2.6.1.9
   L-Glutamate + 3-(Imidazol-4-yl)-2-oxopropyl phosphate => 2-Oxoglutarate + L-Histidinol phosphate  (cytosol)
   Genes: WP_045164836.1

9. Histidinol-phosphatase (HISTP), EC 3.1.3.15
   H2O + L-Histidinol phosphate => L-Histidinol + Phosphate  (cytosol)
   Genes: WP_045164835.1 or WP_045164983.1

10. Histidinol dehydrogenase (HISTD), EC 1.1.1.23
   H2O + L-Histidinol + 2 NAD+ => 3 H+ + L-Histidine + 2 NADH  (cytosol)
   Genes: WP_052671461.1

Genes: WP_045164837.1, WP_052671461.1, WP_045164835.1, WP_045164983.1, WP_045164836.1, WP_045164832.1, WP_045164834.1, WP_045164831.1, WP_045164833.1, WP_045165341.1